RNA biosynthesis > RNA polymerase II-dependent transcription > transcription elongation > PAF1C transcription initiation and elongation complex > component VIP4/LEO1
Calamus simplicifolius, MapMan bin assignment (PLAZA 5.0)

Identifier: 15.3.5.1.2
Parent bin: RNA biosynthesis > RNA polymerase II-dependent transcription > transcription elongation > PAF1C transcription initiation and elongation complex

Genes assigned to this bin (8):
CALSI_Maker00004498, CALSI_Maker00006714, CALSI_Maker00008103, CALSI_Maker00020145, CALSI_Maker00021219, CALSI_Maker00025611, CALSI_Maker00031189, CALSI_Maker00037823
